Organism: Paenibacillus apii. Proteins placed by automatic annotation (unreviewed entries).

Member: pyridoxal 5'-phosphate synthase (glutamine hydrolyzing) (EC 4.3.3.6). Genes: pdxS (G5B47_24400, A0A6M1PU72)
  aldehydo-D-ribose 5-phosphate + D-glyceraldehyde 3-phosphate + L-glutamine = pyridoxal 5'-phosphate + L-glutamate + phosphate + 3 H2O + H(+) [RHEA:31507]
Member: pyridoxal 5'-phosphate synthase (glutamine hydrolyzing) (EC 4.3.3.6); glutaminase (EC 3.5.1.2). Genes: pdxT (G5B47_24405, A0A6M1PQJ4)
  aldehydo-D-ribose 5-phosphate + D-glyceraldehyde 3-phosphate + L-glutamine = pyridoxal 5'-phosphate + L-glutamate + phosphate + 3 H2O + H(+) [RHEA:31507]
  L-glutamine + H2O = L-glutamate + NH4(+) [RHEA:15889]

Pathway: pyridoxal 5'-phosphate biosynthesis (cofactor biosynthesis) in Paenibacillus apii.
